Na+-translocating Fd:NADH oxidoreductase in Halococcoides cellulosivorans HArcel1T

Genome GCF_003058365.1 (Euryarchaeota); 2 of 6 orthologous groups present.

- RnfB, Na+-translocating ferredoxin:NAD+ oxidoreductase RNF, RnfB subunit (COG2878; EC 7.2.1.2): HARCEL1_RS01230 (WP_108380805.1, 632 aa)
- RnfC, Na+-translocating ferredoxin:NAD+ oxidoreductase  RNF, RnfC subunit (COG4656; EC 7.2.1.2): HARCEL1_RS02385 (WP_108381008.1, 353 aa)
Not found in this genome: RnfA (COG4657), RnfD (COG4658), RnfE (COG4660), RnfG (COG4659)
